A KEGG organism pathway
Organism: Pseudomonas zeae (Prokaryotes > Bacteria > other Gammaproteobacteria > Pseudomonas)
Derived from the reference map by orthology, which does not show that the pathway is active here.

## Reaction sequence 1 (genes listed for only part of it)
Step 1: CO2 + D-Ribulose 1,5-bisphosphate => 3-Phospho-D-glycerate. Reaction R00024. No gene is listed for this step.
Step 2: 3-Phospho-D-glycerate => 3-Phospho-D-glyceroyl phosphate. ATP + 3-Phospho-D-glycerate <=> ADP + 3-Phospho-D-glyceroyl phosphate (R01512, EC 2.7.2.3). Catalysed by phosphoglycerate kinase: HU754_028120.
Step 3: 3-Phospho-D-glyceroyl phosphate => D-Glyceraldehyde 3-phosphate. D-Glyceraldehyde 3-phosphate + Orthophosphate + NAD+ <=> 3-Phospho-D-glyceroyl phosphate + NADH + H+ (R01061, EC 1.2.1.12). Catalysed by glyceraldehyde 3-phosphate dehydrogenase (phosphorylating): HU754_020565, gap (HU754_023100).
Step 4: D-Glyceraldehyde 3-phosphate <=> Glycerone phosphate (R01015, EC 5.3.1.1). Catalysed by triosephosphate isomerase (TIM): tpiA (HU754_005315).
Step 5: D-Glyceraldehyde 3-phosphate + Glycerone phosphate => D-Fructose 1,6-bisphosphate. D-Fructose 1,6-bisphosphate <=> Glycerone phosphate + D-Glyceraldehyde 3-phosphate (R01068, EC 4.1.2.13). Catalysed by fructose-bisphosphate aldolase, class II: fba (HU754_028105).
Step 6: D-Fructose 1,6-bisphosphate => D-Fructose 6-phosphate. D-Fructose 1,6-bisphosphate + H2O <=> D-Fructose 6-phosphate + Orthophosphate (R00762, EC 3.1.3.11). Catalysed by fructose-1,6-bisphosphatase I: HU754_002875.
Step 7: D-Fructose 6-phosphate + D-Glyceraldehyde 3-phosphate <=> D-Erythrose 4-phosphate + D-Xylulose 5-phosphate (R01067, EC 2.2.1.1). Catalysed by transketolase: tkt (HU754_028130).
Step 8: D-Erythrose 4-phosphate + Glycerone phosphate => Sedoheptulose 1,7-bisphosphate. Sedoheptulose 1,7-bisphosphate <=> Glycerone phosphate + D-Erythrose 4-phosphate (R01829, EC 4.1.2.13). Catalysed by fructose-bisphosphate aldolase, class II: fba.
Step 9: From the product of step 7: D-Erythrose 4-phosphate + D-Fructose 6-phosphate => Sedoheptulose 7-phosphate + D-Glyceraldehyde 3-phosphate. Sedoheptulose 7-phosphate + D-Glyceraldehyde 3-phosphate <=> D-Erythrose 4-phosphate + D-Fructose 6-phosphate (R08575, EC 2.2.1.2). Catalysed by transaldolase: tal (HU754_020470).
Step 10: From the product of step 8: Sedoheptulose 1,7-bisphosphate => Sedoheptulose 7-phosphate. Reaction R01845. No gene is listed for this step.
Step 11: Sedoheptulose 7-phosphate + D-Glyceraldehyde 3-phosphate <=> D-Ribose 5-phosphate + D-Xylulose 5-phosphate (R01641, EC 2.2.1.1). Catalysed by transketolase: tkt.
Step 12: D-Ribose 5-phosphate <=> D-Ribulose 5-phosphate (R01056, EC 5.3.1.6). Catalysed by ribose 5-phosphate isomerase A: rpiA (HU754_028690).
Step 13: From the product of step 11: D-Xylulose 5-phosphate => D-Ribulose 5-phosphate. D-Ribulose 5-phosphate <=> D-Xylulose 5-phosphate (R01529, EC 5.1.3.1). Catalysed by ribulose-phosphate 3-epimerase: rpe (HU754_027360).
Step 14: D-Ribulose 5-phosphate => D-Ribulose 1,5-bisphosphate. Reaction R01523. No gene is listed for this step.

## Reaction sequence 2 (genes listed for only part of it)
Step 1: Phosphoenolpyruvate => Oxaloacetate. Orthophosphate + Oxaloacetate <=> H2O + Phosphoenolpyruvate + CO2 (R00345, EC 4.1.1.31). Catalysed by phosphoenolpyruvate carboxylase: ppc (HU754_006880).
Step 2: Oxaloacetate <=> L-Aspartate. Reaction R00355. No gene is listed for this step.
Step 3: L-Aspartate <=> Oxaloacetate. Reaction R00355. No gene is listed for this step.
Step 4: Oxaloacetate => Phosphoenolpyruvate. ATP + Oxaloacetate <=> ADP + Phosphoenolpyruvate + CO2 (R00341, EC 4.1.1.49). Catalysed by phosphoenolpyruvate carboxykinase (ATP): HU754_002380.

## Further reactions
(S)-Malate <=> Pyruvate + CO2. (S)-Malate + NADP+ <=> Pyruvate + CO2 + NADPH + H+ (R00216, EC 1.1.1.40). Catalysed by malate dehydrogenase (oxaloacetate-decarboxylating)(NADP+): HU754_003125.

Name of this pathway: Carbon fixation in photosynthetic organisms - Pseudomonas zeae
KEGG pathway pze00710
Class: Metabolism > Energy metabolism
